# Carbohydrate metabolism > starch metabolism > degradation > hydrolysis and phosphorolysis > amylase activities > beta amylase

Organism: Arabidopsis thaliana
Source: MapMan bin assignment (MapMan store resource 532)

Genes assigned to this bin (7):
- BAM4 (beta-amylase 4)
- CT-BMY (chloroplast beta-amylase)
- BAM5 (beta-amylase 5)
- BAM1
- BAM6 (beta-amylase 6)
- BMY3 (beta-amylase 3)
- BAM2

Identifier: 3.2.3.3.1.2
Parent bin: Carbohydrate metabolism > starch metabolism > degradation > hydrolysis and phosphorolysis > amylase activities
